Cell cycle > mitosis and meiosis > meiotic recombination > meiotic double strand break processing > MRE11-RAD50-NBS1 (MRN) complex
Arabidopsis thaliana, MapMan bin assignment (Mercator4 X4, Ensembl Plants 39)

Identifier: 13.3.6.3.1
Parent bin: Cell cycle > mitosis and meiosis > meiotic recombination > meiotic double strand break processing
Child terms with annotated genes: Cell cycle > mitosis and meiosis > meiotic recombination > meiotic double strand break processing > MRE11-RAD50-NBS1 (MRN) complex > MRE11 component (1); Cell cycle > mitosis and meiosis > meiotic recombination > meiotic double strand break processing > MRE11-RAD50-NBS1 (MRN) complex > NBS1 component (1)

Cell cycle > mitosis and meiosis > meiotic recombination > meiotic double strand break processing > MRE11-RAD50-NBS1 (MRN) complex > MRE11 component (1):
MRE11

Cell cycle > mitosis and meiosis > meiotic recombination > meiotic double strand break processing > MRE11-RAD50-NBS1 (MRN) complex > NBS1 component (1):
NBS1
